Transport, Outer Membrane Porin in Altibacter lentus JL2010
Subsystem of EMBL GEMs Altibacter lentus JL2010, a genome-scale metabolic model of Altibacter lentus JL2010. It holds 51 reactions and 3 genes.
The model file names no subsystems; reactions are grouped by the subsystem or pathway that their identifiers have in BiGG, VMH, KEGG or MetaCyc, so a group may be only a fragment of its pathway.

1. Acetoacetate transport via diffusion (extracellular to periplasm)
   Acetoacetate [extracellular space] <-> Acetoacetate [periplasm]

2. Acetate transport via diffusion (extracellular to periplasm)
   Acetate [extracellular space] <-> Acetate [periplasm]
   Genes: WP_034260003.1 or WP_034261987.1

3. GlcNAc-anhMurNAc transport via diffusion (extracellular to periplasm)
   N-Acetyl-D-glucosamine(anhydrous)N-Acetylmuramic acid [extracellular space] <-> N-Acetyl-D-glucosamine(anhydrous)N-Acetylmuramic acid [periplasm]

4. L-asparagine transport via diffusion (extracellular to periplasm)
   L-Asparagine [extracellular space] <-> L-Asparagine [periplasm]

5. Butyrate transport via diffusion (extracellular to periplasm)
   Butyrate (n-C4:0) [extracellular space] <-> Butyrate (n-C4:0) [periplasm]
   Genes: WP_034260003.1 or WP_034261987.1

6. Calcium (Ca+2) transport via diffusion (extracellular to periplasm), EC 3.6.3.8
   Calcium [extracellular space] <-> Calcium [periplasm]
   Genes: WP_034260003.1 or WP_034261987.1

7. Cadmium (Cd+2) transport via diffusion (extracellular to periplasm)
   Cadmium [extracellular space] <-> Cadmium [periplasm]
   Genes: WP_034260003.1 or WP_034261987.1

8. Chloride (Cl-1) transport via diffusion (extracellular to periplasm)
   Chloride [extracellular space] <-> Chloride [periplasm]
   Genes: WP_034260003.1 or WP_034261987.1

9. CO2 transport via diffusion (extracellular to periplasm)
   CO2 [extracellular space] <-> CO2 [periplasm]
   Genes: WP_034260003.1 or WP_034261987.1

10. Cobalt (Co+2) transport via diffusion (extracellular to periplasm)
   Co2+ [extracellular space] <-> Co2+ [periplasm]
   Genes: WP_034260003.1 or WP_034261987.1

11. Copper (Cu+2) transport via diffusion (extracellular to periplasm)
   Cu2+ [extracellular space] <-> Cu2+ [periplasm]
   Genes: WP_034260003.1 or WP_034261987.1

12. Copper (Cu+1) transport via diffusion (extracellular to periplasm)
   Cu+ [extracellular space] <-> Cu+ [periplasm]
   Genes: WP_034260003.1 or WP_034261987.1

13. D-Alanine transport via diffusion (extracellular to periplasm)
   D-Alanine [extracellular space] <-> D-Alanine [periplasm]

14. Decanoate transport via diffusion (extracellular to periplasm)
   Decanoate (n-C10:0) [extracellular space] <-> Decanoate (n-C10:0) [periplasm]

15. Ethanol transport via diffusion (extracellular to periplasm)
   Ethanol [extracellular space] <-> Ethanol [periplasm]
   Genes: WP_034260003.1 or WP_034261987.1

16. Iron (II) transport via diffusion (extracellular to periplasm)
   Fe2+ [extracellular space] <-> Fe2+ [periplasm]
   Genes: WP_034260003.1 or WP_034261987.1

17. Iron (III) transport via diffusion (extracellular to periplasm)
   Fe3+ [extracellular space] <-> Fe3+ [periplasm]
   Genes: WP_034260003.1 or WP_034261987.1

18. Formate transport via diffusion (extracellular to periplasm)
   Formate [extracellular space] <-> Formate [periplasm]
   Genes: WP_034260003.1 or WP_034261987.1

19. D-gluconate transport via diffusion (extracellular to periplasm)
   D-Gluconate [extracellular space] <-> D-Gluconate [periplasm]

20. D-glucuronat transport via diffusion (extracellular to periplasm)
   D-Glucuronate [extracellular space] <-> D-Glucuronate [periplasm]
   Genes: WP_034260003.1 or WP_034261987.1

21. L-glutamine transport via diffusion (extracellular to periplasm)
   L-Glutamine [extracellular space] <-> L-Glutamine [periplasm]

22. L-glutamate transport via diffusion (extracellular to periplasm)
   L-Glutamate [extracellular space] <-> L-Glutamate [periplasm]

23. Glycerol transport via diffusion (extracellular to periplasm)
   Glycerol [extracellular space] <-> Glycerol [periplasm]
   Genes: WP_034260003.1 or WP_034261987.1

24. Glutathione transport via diffusion (extracellular to periplasm)
   Reduced glutathione [extracellular space] <-> Reduced glutathione [periplasm]

25. H2O transport via diffusion (extracellular to periplasm)
   H2O [extracellular space] <-> H2O [periplasm]
   Genes: WP_034260003.1 or WP_034261987.1 or WP_084677521.1 (can also be spontaneous)

26. Hydrogen transport via diffusion (extracellular to periplasm)
   H2 [extracellular space] <-> H2 [periplasm]
   Genes: WP_034260003.1 or WP_034261987.1

27. Proton transport via diffusion (extracellular to periplasm)
   H+ [extracellular space] <-> H+ [periplasm]
   Genes: WP_034260003.1 or WP_034261987.1

28. Hypoxanthine transport via diffusion (extracellular to periplasm)
   Hypoxanthine [extracellular space] <-> Hypoxanthine [periplasm]
   Genes: WP_034260003.1 or WP_034261987.1

29. L-isoleucine transport via diffusion (extracellular to periplasm)
   L-Isoleucine [extracellular space] <-> L-Isoleucine [periplasm]
   Genes: WP_034260003.1 or WP_034261987.1

30. Potassium transport via diffusion (extracellular to periplasm)
   Potassium [extracellular space] <-> Potassium [periplasm]
   Genes: WP_034260003.1 or WP_034261987.1

31. L-alanyl-L-glutamate transport via diffusion (extracellular to periplasm)
   L-alanine-L-glutamate [extracellular space] <-> L-alanine-L-glutamate [periplasm]

32. L-leucine transport via diffusion (extracellular to periplasm)
   L-Leucine [extracellular space] <-> L-Leucine [periplasm]
   Genes: WP_034260003.1 or WP_034261987.1

33. L-lysine transport via diffusion (extracellular to periplasm)
   L-Lysine [extracellular space] <-> L-Lysine [periplasm]
   Genes: WP_034260003.1 or WP_034261987.1

34. Methanol transport via diffusion (extracellular to periplasm)
   Methanol [extracellular space] <-> Methanol [periplasm]
   Genes: WP_034260003.1 or WP_034261987.1

35. Magnesium (Mg+2) transport via diffusion (extracellular to periplasm)
   Magnesium [extracellular space] <-> Magnesium [periplasm]
   Genes: WP_034260003.1 or WP_034261987.1

36. Manganese (Mn+2) transport via diffusion (extracellular to periplasm)
   Mn2+ [extracellular space] <-> Mn2+ [periplasm]
   Genes: WP_034260003.1 or WP_034261987.1

37. Sodium transport via diffusion (extracellular to periplasm)
   Sodium [extracellular space] <-> Sodium [periplasm]
   Genes: WP_034260003.1 or WP_034261987.1

38. Ammonia transport via diffusion (extracellular to periplasm)
   Ammonium [extracellular space] <-> Ammonium [periplasm]
   Genes: WP_034260003.1 or WP_034261987.1 (can also be spontaneous)

39. Nickel transport via diffusion (extracellular to periplasm)
   Nickel [extracellular space] <-> Nickel [periplasm]
   Genes: WP_034260003.1 or WP_034261987.1

40. Nitrite transport via diffusion (extracellular to periplasm)
   Nitrite [extracellular space] <-> Nitrite [periplasm]
   Genes: WP_034260003.1 or WP_034261987.1

41. Nitrate transport via diffusion (extracellular to periplasm)
   Nitrate [extracellular space] <-> Nitrate [periplasm]
   Genes: WP_034260003.1 or WP_034261987.1

42. Octanoate transport via diffusion (extracellular to periplasm)
   Octanoate (n-C8:0) [extracellular space] <-> Octanoate (n-C8:0) [periplasm]

43. Phosphate transport via diffusion (extracellular to periplasm)
   Phosphate [extracellular space] <-> Phosphate [periplasm]
   Genes: WP_034260003.1 or WP_034261987.1

44. Propionate transport via diffusion
   Propionate (n-C3:0) [extracellular space] <-> Propionate (n-C3:0) [periplasm]
   Genes: WP_034260003.1 or WP_034261987.1

45. L-Prolinylglycine transport via diffusion (extracellular to periplasm)
   L-Prolinylglycine [extracellular space] <-> L-Prolinylglycine [periplasm]

46. Pyruvate transport via diffusion (extracellular to periplasm)
   Pyruvate [extracellular space] <-> Pyruvate [periplasm]
   Genes: WP_034260003.1 or WP_034261987.1

47. Sulfate transport via diffusion (extracellular to periplasm)
   Sulfate [extracellular space] <-> Sulfate [periplasm]
   Genes: WP_034260003.1 or WP_034261987.1

48. D-tartrate transport via diffusion (extracellular to periplasm)
   D-tartrate [extracellular space] <-> D-tartrate [periplasm]

49. Trehalose transport via diffusion (extracellular to periplasm)
   Trehalose [extracellular space] <-> Trehalose [periplasm]

50. L-valine transport via diffusion (extracellular to periplasm)
   L-Valine [extracellular space] <-> L-Valine [periplasm]
   Genes: WP_034260003.1 or WP_034261987.1

51. Zinc (Zn+2) transport via diffusion (extracellular to periplasm)
   Zinc [extracellular space] <-> Zinc [periplasm]
   Genes: WP_034260003.1 or WP_034261987.1

Genes: WP_034260003.1, WP_034261987.1, WP_084677521.1